Porphyrin and chlorophyll metabolism in Tsukamurella sputi
Subsystem of 2591848.3 (emmamglass/ProbioticsAndWomensHealth), a genome-scale metabolic model of Tsukamurella sputi. It holds 47 reactions and 65 genes.
The model file names no subsystems; reactions are grouped by the subsystem or pathway that their identifiers have in BiGG, VMH, KEGG or MetaCyc, so a group may be only a fragment of its pathway.
The model names genes by KEGG entries, such as goc:CXX93_04750. These are probably homologs, not this organism's own genes.

1. Ferroxidase, Iron Ii:Oxygen Oxidoreductase (rxn31826_c), EC 1.16.3.1
   4 Fe2+ + O2 + 4 H+ ⇌ 4 fe3 + 2 H2O  (cytosol)
   Genes: goc:CXX93_04750 or aez:C3E78_12400

2. CobT (rxn38087_c), EC 2.4.2.21
   Nicotinate ribonucleotide + Dimethylbenzimidazole ⇌ alpha-Ribazole 5'-phosphate + H+ + Niacin  (cytosol)
   Genes: bpsa:BBU_1201 or nal:B005_0539 or tsm:ASU32_14875 or bpl:BURPS1106A_1037

3. alpha-ribazole 5-phosphate phosphatase (rxn03150_c), EC 3.1.3.73
   H2O + alpha-Ribazole 5'-phosphate → alpha-Ribazole + Phosphate  (cytosol)
   Genes: tsm:ASU32_15100

4. Cobs (rxn19322_c), EC 2.7.8.26
   Adenosylcobinamide-GDP + alpha-Ribazole ⇌ H+ + GMP + Calomide  (cytosol)
   Genes: tsm:ASU32_14880

5. Atp:Cob(I)Alamin Co-Beta-Adenosyltransferase (rxn08194_c), EC 2.5.1.17
   Cbl + ATP ⇌ Calomide + Triphosphate  (cytosol)
   Genes: tsm:ASU32_09215 or tsm:ASU32_07095

6. ATP:cobinamide Cobeta-adenosyltransferase (rxn05029_c), EC 2.5.1.17
   Cobinamide + ATP ⇌ Triphosphate + Adenosyl cobinamide  (cytosol)
   Genes: tsm:ASU32_09215 or tsm:ASU32_07095

7. ATP:cob(I)yrinic acid-a,c-diamide Cobeta-adenosyltransferase (rxn03535_c), EC 2.5.1.17
   Cob(I)yrinate diamide + ATP ⇌ Adenosyl cobyrinate diamide + Triphosphate  (cytosol)
   Genes: tsm:ASU32_09215 or tsm:ASU32_07095

8. adenosylcobyric acid synthase (glutamine-hydrolysing) (rxn03540_c), EC 6.3.5.10
   4 H2O + 4 ATP + 4 L-Glutamine + Adenosyl cobyrinate diamide ⇌ Adenosylcobyric acid + 4 ADP + 4 Phosphate + 4 L-Glutamate + 4 H+  (cytosol)
   Genes: aey:CDG81_07335 or tsm:ASU32_09180

9. Cobyrinate:L-Glutamine Amido-Ligase (Adp-Forming) (rxn06979_c), EC 6.3.5.11
   Cobyrinate + 2 H2O + 2 ATP + 2 L-Glutamine ⇌ Cob(II)yrinate diamide + 2 ADP + 2 Phosphate + 2 L-Glutamate + 2 H+  (cytosol)
   Genes: tsm:ASU32_09220

10. rxn06887 (rxn06887_c), EC 6.3.5.9
   Hydrogenobyrinate + 2 H2O + 2 ATP + 2 L-Glutamine ⇌ Hydrogenobyrinate diamide + 2 ADP + 2 Phosphate + 2 L-Glutamate + 2 H+  (cytosol)
   Genes: tsm:ASU32_09220

11. Hydrogenobyrinic-Acid-A,C-Diamide:Cobalt Cobalt-Ligase (Adp-Forming) (rxn10476_c), EC 6.6.1.2
   Co2+ + H2O + ATP + Hydrogenobyrinate diamide ⇌ ADP + Phosphate + 5 H+ + Cob(II)yrinate diamide  (cytosol)
   Genes: tsm:ASU32_11970 or msr:AU15_19705 or sfa:Sfla_3028

12. adenosylcobinamide amidohydrolase (rxn03541_c), EC 3.5.1.90
   1-Aminopropan-2-ol + Adenosylcobyric acid ⇌ Adenosyl cobinamide + H2O  (cytosol)
   Genes: mich:FJK98_30665

13. adenosylcobyric acid:(R)-1-aminopropan-2-ol ligase (ADP-forming) (rxn05054_c), EC 6.3.1.10
   ATP + 1-Aminopropan-2-ol + Adenosylcobyric acid ⇌ ADP + Phosphate + H+ + Adenosyl cobinamide  (cytosol)
   Genes: tsm:ASU32_15130

14. Adenosylcobinamide-Phosphate Synthase (rxn24142_c), EC 6.3.1.10
   (R)-1-Aminopropan-2-yl phosphate + ATP + Adenosylcobyric acid ⇌ Adenosyl cobinamide phosphate + ADP + Phosphate + H+  (cytosol)
   Genes: tsm:ASU32_15130

15. (S)-4-Amino-5-oxopentanoate 4,5-aminomutase (rxn38136_c), EC 5.4.3.8
   L-Glutamate1-semialdehyde ⇌ 5-Aminolevulinate  (cytosol)
   Genes: nbr:O3I_015015 or mvq:MYVA_0674 or ami:Amir_3134 or tpr:Tpau_0071 or nno:NONO_c18190 or kal:KALB_8419 or tsm:ASU32_03550 or tsm:ASU32_00735 or snr:SNOUR_37845

16. 5-Aminolevulinate hydro-lyase(adding 5-aminolevulinate and (rxn28081_c), EC 4.2.1.24
   2 5-Aminolevulinate → Porphobilinogen + 2 H2O + H+  (cytosol)
   Genes: tsm:ASU32_03430

17. (4-[2-carboxyethyl]-3-[carboxymethyl]pyrrol-2-yl)methyltransferase (hydrolysing) (rxn30743_c), EC 2.5.1.61, 4.3.1.8
   H2O + 4 Porphobilinogen → 4 NH3 + Hydroxymethylbilane  (cytosol)
   Genes: tsm:ASU32_03420

18. Hydroxymethylbilane hydro-lyase(cyclizing) (rxn31104_c), EC 4.2.1.75
   Hydroxymethylbilane ⇌ H2O + UroporphyrinogenIII  (cytosol)
   Genes: tsm:ASU32_03425 or ial:IALB_0540 or tsm:ASU32_07810

19. Uroporphyrinogen Methyltransferase (rxn35413_c), EC 2.1.1.107
   UroporphyrinogenIII + 2 S-Adenosyl-L-methionine ⇌ 2 S-Adenosyl-homocysteine + H+ + Precorrin 2  (cytosol)
   Genes: bsau:DWV08_06850 or tsm:ASU32_03425 or xce:Xcel_1626 or tsm:ASU32_09230

20. S-Adenosyl-L-Methionine:Cobalt-Precorrin-5B (C1)-Methyltransferase (rxn07587_c), EC 2.1.1.195
   Cobalt-precorrin 5B + S-Adenosyl-L-methionine ⇌ Cobalt-precorrin 6 + S-Adenosyl-homocysteine + H+  (cytosol)
   Genes: fpr:FP2_02770 or pth:PTH_0951 or fpra:CG447_11805

21. S-Adenosyl-L-methionine:precorrin-3B C17-methyltransferase (rxn03513_c), EC 2.1.1.131
   Precorrin 3B + S-Adenosyl-L-methionine ⇌ Precorrin 4 + S-Adenosyl-homocysteine + 2 H+  (cytosol)
   Genes: tsm:ASU32_11920

22. precorrin-3B C17-methyltransferase (rxn04047_c), EC 2.1.1.131
   Cobalt-precorrin 3 + S-Adenosyl-L-methionine ⇌ Cobalt-precorrin 4 + S-Adenosyl-homocysteine + H+  (cytosol)
   Genes: tsm:ASU32_11920

23. S-Adenosyl-L-methionine:precorrin-4 C20-methyltransferase (rxn02775_c), EC 2.1.1.130
   S-Adenosyl-L-methionine + Precorrin 2 ⇌ Precorrin 3A + S-Adenosyl-homocysteine + H+  (cytosol)
   Genes: tsm:ASU32_11920

24. S-adenosyl-L-methionine:cobalt-factor-II C20-methyltransferase (rxn14270_c), EC 2.1.1.151
   Cobalt-precorrin 2 + S-Adenosyl-L-methionine ⇌ Cobalt-factor III + S-Adenosyl-homocysteine + H+  (cytosol)
   Genes: tsm:ASU32_11920

25. S-Adenosyl-L-Methionine:1-Precorrin-6Y C5,15-Methyltransferase (C-12-Decarboxylating) (rxn03491_c), EC 2.1.1.132
   Precorrin 6B + 2 S-Adenosyl-L-methionine ⇌ Precorrin 8 + CO2 + 2 S-Adenosyl-homocysteine + 2 H+  (cytosol)
   Genes: buq:AC233_20415 or tsm:ASU32_11870

26. Precorrin 5 <=> Precorrin 6X (rxn03534_c), EC 2.1.1.152
   Precorrin 5 + H2O + S-Adenosyl-L-methionine ⇌ S-Adenosyl-homocysteine + Acetate + 2 H+ + Precorrin 6A  (cytosol)
   Genes: tsm:ASU32_04675 or mbry:B1812_16085

27. S-adenosyl-L-methionine:precorrin-4 C11 methyltransferase (rxn03514_c), EC 2.1.1.133
   S-Adenosyl-L-methionine + Precorrin 4 ⇌ Precorrin 5 + S-Adenosyl-homocysteine + H+  (cytosol)
   Genes: tsm:ASU32_11875

28. Precorrin-4 C11-Methyltransferase (rxn30072_c), EC 2.1.1.133
   S-Adenosyl-L-methionine + Cobalt-precorrin 4 ⇌ Cobalt-precorrin 5 + S-Adenosyl-homocysteine  (cytosol)
   Genes: tsm:ASU32_11875

29. precorrin-6Y:NADP+ oxidoreductase (rxn03492_c), EC 1.3.1.54
   Precorrin 6B + NADP ⇌ Precorrin 6A + NADPH + H+  (cytosol)
   Genes: tsm:ASU32_11880

30. Precorrin 8X 11,12-methylmutase (rxn03512_c), EC 5.4.1.2, 5.4.99.61
   3 H+ + Precorrin 8 ⇌ Hydrogenobyrinate  (cytosol)
   Genes: tsm:ASU32_11925

31. precorrin-3A,NADH:oxygen oxidoreductase (20-hydroxylating) (rxn03532_c), EC 1.14.13.83
   Precorrin 3A + NADH + O2 + 2 H+ ⇌ Precorrin 3B + H2O + NAD  (cytosol)
   Genes: tsm:ASU32_11930

32. precorrin-6A reductase (rxn04050_c), EC 1.3.1.54
   NADPH + 2 H+ + Cobalt-precorrin 6 ⇌ Cobalt-precorrin 6B + NADP  (cytosol)
   Genes: tsm:ASU32_11880

33. S-Adenosyl-L-methionine:uroporphyrin-III C-methyltransferase (rxn02774_c), EC 1.3.1.76
   Precorrin 2 + NAD ⇌ Sirohydrochlorin + NADH + 2 H+  (cytosol)
   Genes: bsau:DWV08_06850 or xce:Xcel_1626 or tsm:ASU32_09230

34. Sirohydrochlorin Ferrochelatase (rxn28987_c), EC 4.99.1.4
   Sirohydrochlorin + Fe2+ ⇌ Siroheme + 2 H+  (cytosol)
   Genes: bsau:DWV08_06850 or xce:Xcel_1626 or tsm:ASU32_09230

35. Anaerobic Cobalt Chelatase (rxn37661_c), EC 4.99.1.3
   Co2+ + Sirohydrochlorin ⇌ 2 H+ + Cobalt-precorrin 2  (cytosol)
   Genes: kal:KALB_1452 or afo:Afer_0799

36. Uroporphyrinogen Iii Decarboxylase (rxn27432_c), EC 4.1.1.37
   4 H+ + UroporphyrinogenIII → 4 CO2 + CoproporphyrinogenIII  (cytosol)
   Genes: tsm:ASU32_10155

37. Coproporphyrinogen-Iii:S-Adenosyl-L-Methionine Oxidoreductase(Decarboxylating) (rxn32318_c), EC 1.3.98.3, 1.3.99.22
   CoproporphyrinogenIII + 2 S-Adenosyl-L-methionine ⇌ 2 CO2 + 2 L-Methionine + ProtoporphyrinogenIX + 2 5'-Deoxyadenosine  (cytosol)
   Genes: tro:trd_1436

38. Protoporphyrinogen Oxidase (Ppox) (rxn31241_c), EC 1.3.3.4
   2 ProtoporphyrinogenIX + 3 O2 ⇌ 6 H2O + 2 Protoporphyrin  (cytosol)
   Genes: ppc:HMPREF9154_1800 or tsm:ASU32_10160 or sace:GIY23_08215

39. FCLT (rxn30378_c), EC 4.99.1.1
   Protoporphyrin + Fe2+ ⇌ Heme + 2 H+  (cytosol)
   Genes: pra:PALO_09020 or tsm:ASU32_11315

40. Heme O Biosynthesis (rxn38143_c), EC 2.5.1.-
   H2O + Heme + Farnesyldiphosphate ⇌ hemeO + PPi + H+  (cytosol)
   Genes: tsm:ASU32_13925

41. Magnesium-protoporphyrin IX chelatase (rxn38539_c), EC 6.6.1.1
   Mg + H2O + ATP + Protoporphyrin ⇌ Mg-protoporphyrin IX + ADP + Phosphate + 3 H+  (cytosol)
   Genes: mtuh:I917_06755 or mka:MK0192 or syr:SynRCC307_0221 or tsm:ASU32_04970 or tsm:ASU32_09210

42. threonine-phosphate synthase (rxn10609_c), EC 2.7.1.-, 2.7.1.177
   ATP + L-Threonine ⇌ L-Threonine phosphate + ADP + H+  (cytosol)
   Genes: mta:Moth_1103

43. precorrin-8X methylmutase (rxn04052_c), EC 5.4.1.2, 5.4.99.60
   Cobalt-precorrin 8 ⇌ H+ + Cobyrinate  (cytosol)
   Genes: tsm:ASU32_11925

44. RXN-10642 (rxn35415_c), EC 4.1.1.37
   UroporphyrinogenI + 4 H+ → CoproporphyrinogenI + 4 CO2  (cytosol)
   Genes: tsm:ASU32_10155

45. RXN-5285 (rxn28309_c), EC 1.3.1.33
   Divinylprotochlorophyllide + NADPH + H+ ⇌ Divinyl chlorophyllide a + NADP  (cytosol)
   Genes: cgc:Cyagr_2400

46. Chlorophyllide-a:NADP+ 7,8-oxidoreductase (rxn02716_c), EC 1.3.1.33
   Chlorophyllide + NADP ⇌ Protochlorophyllide + NADPH + H+  (cytosol)
   Genes: cgc:Cyagr_2400

47. Bilirubin:oxygen oxidoreductase (rxn01724_c), EC 1.3.3.5
   2 Bilirubin + O2 → 2 Biliverdin + 2 H2O  (cytosol)
   Genes: pue:FV140_01735

Genes: mich:FJK98_30665, goc:CXX93_04750, aez:C3E78_12400, pra:PALO_09020, tsm:ASU32_11315, bpsa:BBU_1201, nal:B005_0539, tsm:ASU32_14875, bpl:BURPS1106A_1037, nbr:O3I_015015, mvq:MYVA_0674, ami:Amir_3134, tpr:Tpau_0071, nno:NONO_c18190, kal:KALB_8419, tsm:ASU32_03550, tsm:ASU32_00735, snr:SNOUR_37845, bsau:DWV08_06850, xce:Xcel_1626, tsm:ASU32_09230, tsm:ASU32_03425, tsm:ASU32_15130, tsm:ASU32_09220, mtuh:I917_06755, mka:MK0192, syr:SynRCC307_0221, tsm:ASU32_04970, tsm:ASU32_09210, tsm:ASU32_11930, tsm:ASU32_09215, tsm:ASU32_07095, ppc:HMPREF9154_1800, tsm:ASU32_10160, sace:GIY23_08215, ial:IALB_0540, tsm:ASU32_07810, aey:CDG81_07335, tsm:ASU32_09180, fpr:FP2_02770, pth:PTH_0951, fpra:CG447_11805, tsm:ASU32_03430, tsm:ASU32_11920, tsm:ASU32_11880, tro:trd_1436, buq:AC233_20415, tsm:ASU32_11870, mta:Moth_1103, tsm:ASU32_03420, tsm:ASU32_04675, mbry:B1812_16085, tsm:ASU32_11875, tsm:ASU32_15100, tsm:ASU32_11970, msr:AU15_19705, sfa:Sfla_3028, kal:KALB_1452, afo:Afer_0799, tsm:ASU32_14880, tsm:ASU32_11925, tsm:ASU32_10155, cgc:Cyagr_2400, tsm:ASU32_13925, pue:FV140_01735